TCA cycle variation V (plant)

Organism: Zea mays M162W
Source: MaizeGDB_E2P2_M162W E2P2 pathway table (computationally predicted pathway/genome database)

Reactions in order:
1. (S)-malate + NAD+ => pyruvate + CO2 + NADH (EC 1.1.1.38; 1.1.1.39-RXN)
   enzyme: malate dehydrogenase (oxaloacetate-decarboxylating), encoded by Zm00033ab233530, Zm00033ab341620
   follows step 10
2. pyruvate + coenzyme A + NAD+ => acetyl-CoA + CO2 + NADH (EC 1.2.1; PYRUVDEH-RXN)
   no enzyme is linked to this step in the database
3. acetyl-CoA + H2O + oxaloacetate => citrate + coenzyme A + H+ (EC 2.3.3.3, 2.3.3.16, 2.3.3.1; CITSYN-RXN)
   enzyme: citrate (Re)-synthase, encoded by Zm00033ab218540, Zm00033ab218550, Zm00033ab250510, Zm00033ab253620
   follows step 11
4. citrate <=> cis-aconitate + H2O (EC 4.2.1.3; ACONITATEDEHYDR-RXN)
   no enzyme is linked to this step in the database
5. cis-aconitate + H2O <=> D-threo-isocitrate (EC 4.2.1.3; ACONITATEHYDR-RXN)
   no enzyme is linked to this step in the database
6. NAD+ + D-threo-isocitrate => 2-oxoglutarate + NADH + CO2 (EC 1.1.1.286, 1.1.1.41; ISOCITRATE-DEHYDROGENASE-NAD+-RXN)
   enzyme: isocitrate--homoisocitrate dehydrogenase, encoded by Zm00033ab135680, Zm00033ab195160, Zm00033ab260330, Zm00033ab352810, Zm00033ab427160, Zm00033ab450190
7. 2-oxoglutarate + coenzyme A + NAD+ => succinyl-CoA + CO2 + NADH (EC 1.2.1.105; 2OXOGLUTARATEDEH-RXN)
   no enzyme is linked to this step in the database
8. succinyl-CoA + ADP + phosphate <=> succinate + coenzyme A + ATP (EC 6.2.1.5; SUCCCOASYN-RXN)
   enzyme: succinate--CoA ligase (ADP-forming), encoded by Zm00033ab025640, Zm00033ab113250, Zm00033ab196570, Zm00033ab261990, Zm00033ab345110, Zm00033ab459670
9. a ubiquinone + succinate [in] => a ubiquinol + fumarate [in] (EC 1.3.5.1; SUCCINATE-DEHYDROGENASE-UBIQUINONE-RXN; location: inner membrane (sensu Gram-negative Bacteria))
   enzyme: succinate dehydrogenase, encoded by Zm00033ab047270, Zm00033ab058280, Zm00033ab103890, Zm00033ab124000, Zm00033ab183520, Zm00033ab231810, Zm00033ab233920, Zm00033ab264000, Zm00033ab277080, Zm00033ab308400, Zm00033ab317320, Zm00033ab357870, Zm00033ab379450, Zm00033ab396850, Zm00033ab447360
10. fumarate + H2O <=> (S)-malate (EC 4.2.1.2; FUMHYDR-RXN)
   enzyme: fumarate hydratase, encoded by Zm00033ab017330, Zm00033ab023230, Zm00033ab175560, Zm00033ab327180, Zm00033ab420760
11. (S)-malate + NAD+ <=> oxaloacetate + NADH + H+ (EC 1.1.1.37; MALATE-DEH-RXN)
   enzyme: (S)-malate dehydrogenase (NAD(+), oxaloacetate-forming), encoded by Zm00033ab043720, Zm00033ab048360, Zm00033ab055510, Zm00033ab062230, Zm00033ab078150, Zm00033ab141470, Zm00033ab167880, Zm00033ab189810, Zm00033ab234520, Zm00033ab314440, Zm00033ab348110, Zm00033ab364540, Zm00033ab373250, Zm00033ab446280

Genes (52): Zm00033ab233530, Zm00033ab341620, Zm00033ab218540, Zm00033ab218550, Zm00033ab250510, Zm00033ab253620, Zm00033ab135680, Zm00033ab195160, Zm00033ab260330, Zm00033ab352810, Zm00033ab427160, Zm00033ab450190, Zm00033ab025640, Zm00033ab113250, Zm00033ab196570, Zm00033ab261990, Zm00033ab345110, Zm00033ab459670, Zm00033ab047270, Zm00033ab058280, Zm00033ab103890, Zm00033ab124000, Zm00033ab183520, Zm00033ab231810, Zm00033ab233920, Zm00033ab264000, Zm00033ab277080, Zm00033ab308400, Zm00033ab317320, Zm00033ab357870, Zm00033ab379450, Zm00033ab396850, Zm00033ab447360, Zm00033ab017330, Zm00033ab023230, Zm00033ab175560, Zm00033ab327180, Zm00033ab420760, Zm00033ab043720, Zm00033ab048360, Zm00033ab055510, Zm00033ab062230, Zm00033ab078150, Zm00033ab141470, Zm00033ab167880, Zm00033ab189810, Zm00033ab234520, Zm00033ab314440, Zm00033ab348110, Zm00033ab364540, Zm00033ab373250, Zm00033ab446280

Identifier: PWYQT-4481
Synonyms: TCA; TCA cycle -- aerobic respiration; tricarboxylic acid cycle; citric acid cycle
Pathway class: TCA cycle
Linked pathways: pyruvate -> glycolysis IV (plant cytosol)
Evidence in the reference record: experimental
References: PMID 18223148, 20133948, 20528775, 16659908, 4337262, 7294802, 4318476

Summary (from the reference record of this pathway):
General Background The TCA pathway is a catabolic pathway of aerobic respiration. It generates energy and reducing power. Respiration is an ATP-generating process in which compounds act as electron donors through a chain of electron transfer to electron acceptors. Aerobic respiration uses oxygen as the final acceptor. Anaerobic respiration uses several organic compounds as acceptors such as fumarate, nitrate and hydrogen. During the chain of electron transfer, protons (H+) are transported outside the cytoplasmic membrane, generating a proton motive force (PMF). Upon passage of protons back into the cytoplasm, the PMF energy is captured as ATP, catalyzed by a multisubunit ATPase [PMID 15134745]. About This Pathway One of the main differences between the eukaryotic TCA cycles (including the one described in this pathway) and the prokaryotic TCA cycle is that the later contains an alternative route between malate and oxaloacetate, catalyzed by the enzyme malate:quinone oxidoreductase (EC 1.1.99.16). That enzyme is found in some bacteria, but is absence from most eukaryotes, in which the reaction is catalyzed only by the mitochondrial malate dehydrogenase (EC 1.1.1.37). Another difference concerns the enzyme isocitrate dehydrogenase. Prokaryotes possess only an isocitrate dehydrogenase (NADP-dependent) form, which supports both respiration via the TCA cycle and glutamate biosynthesis for anabolic reactions. Eukaryotes, on the other hand, have two types of the enzyme - NADP-dependent forms (EC 1.1.1.42) and NAD-dependent forms (EC 1.1.1.41). It has been shown that the NADP-dependent enzymes are involved primarily in glutamate biosynthesis, while the NAD-dependent enzymes are involved in respiration [PMID 2198251]. This pathway has an additional reaction which distinguishes it from the standard eukaryotic TCA cycle. In the other eukaryotic pathway, and also shown here, malate can cycle through the pathway first by being transformed into oxaloacetate and then citrate through the activities of malate dehydrogenase and citrate synthase. The acetyl-CoA that is used by citrate synthase is typically assumed to be derived from pyruvate that comes from glycolysis. However, in this pathway variant, the NAD-dependent malic enzymes provide an alternative source of pyruvate via oxidative decarboxylation of malate [PMID 18223148, 20528775, 7294802]. The malate is shown here as being derived from the TCA cycle, however, it can also enter the pathway from vacuolar malate reserves [PMID 18223148, 20528775]. Experiments in corn suggest that this alternative source of TCA intermediates may be especially important under conditions of high energy demand when pyruvate transport is limiting. Under these circumstances, malate can be rapidly transported into the mitochondria and can replenish pyruvate supplies [PMID 16659908]. In animal mitochondria, exogenous malate is not readily oxidized [PMID 7294802].
